glucosinolate biosynthesis from tetrahomomethionine

Organism: Zea mays Oh43
Source: MaizeGDB_E2P2_Oh43 E2P2 pathway table (computationally predicted pathway/genome database)

Identifier: PWYQT-4473
Pathway class: Glucosinolate Biosynthesis
Linked pathways: 8-(methylsulfanyl)-2-oxooctanoate -> aliphatic glucosinolate biosynthesis, side chain elongation cycle
Evidence in the reference record: experimental
References: PMID 19483696, 20303821, 18799661

Summary (from the reference record of this pathway):
Glucosinolates are nitrogen and sulfur containing secondary metabolites found mainly in the order Capparales, which includes crop plants such as oilseed rape, and the model plant Arabidopsis of the Brassicaceae family. Glucosinolates play an important role in plant defense. They also give the typical sharp taste and odor to many members of the Brassicaceae family such as mustard. Glucosinolates are derived from amino acids including methionine, phenylalanine and tyrosine, or tryptophan and are grouped into aliphatic, aromatic, and indolic glucosinolates, respectively. Most of our knowledge on glucosinolate metabolism came from studies in Arabidopsis. Arabidopsis accumulates over 30 different glucosinolates, of which the majority are aliphatic glucosinolates derived from chain elongated methionine (range from homomethionine to hexahomomethionine) (compare aliphatic glucosinolate biosynthesis, side chain elongation cycle). The profile of these glucosinolates varies a lot among Arabidopsis ecotypes, a result of allelic variation of the genes involved in glucosinolate biosynthesis. The conversion of aldoxime to thiohydroximate in glucosinolate biosynthesis involves the incorporation of reduced sulfur. Cysteine was previously suggested to be the sulfur-donor. Recent evidence indicates, however, glutathione is more likely to be the sulfur-donating molecule [PMID 19483696].

Reaction steps:
1. L-tetrahomomethionine + 2 dioxygen + 2 reduced [NADPH-hemoprotein reductase] => 3 H2O + CO2 + 2 oxidized [NADPH-hemoprotein reductase] + (E)-7-(methylthio)heptanaldoxime (EC 1.14.14; RXNQT-4311)
   no enzyme is linked to this step in the database
2. (E)-7-(methylthio)heptanaldoxime + dioxygen + a reduced [NADPH-hemoprotein reductase] => 1-aci-nitro-7-(methylsulfanyl)heptane + H2O + an oxidized [NADPH-hemoprotein reductase] (RXN-11417)
   no enzyme is linked to this step in the database
3. 1-aci-nitro-7-(methylsulfanyl)heptane + glutathione => (E)-1-(glutathion-S-yl)-N-hydroxy-ω-(methylsulfanyl)heptan-1-imine + H2O (RXN-11425; spontaneous)
4. (E)-1-(glutathion-S-yl)-N-hydroxy-ω-(methylsulfanyl)heptan-1-imine + H2O => (E)-1-(L-cysteinylglycin-S-yl)-N-hydroxy-ω-(methylsulfanyl)heptan-1-imine + L-glutamate (EC 3.4.19.16; RXN-11433)
   enzyme: glucosinolate gamma-glutamyl hydrolase, encoded by Zm00039ab053630, Zm00039ab100040, Zm00039ab211340, Zm00039ab222110, Zm00039ab298700
5. (E)-1-(L-cysteinylglycin-S-yl)-N-hydroxy-ω-(methylsulfanyl)heptan-1-imine + H2O => 7-(methylthio)heptyl-thiohydroximate + L-seryl-glycine (EC 4.4.1; RXN-11441)
   no enzyme is linked to this step in the database
6. UDP-α-D-glucose + 7-(methylthio)heptyl-thiohydroximate => H+ + 6-(methylthio)hexyldesulfoglucosinolate + UDP (EC 2.4.1.195; RXNQT-4326)
   no enzyme is linked to this step in the database
7. 6-(methylthio)hexyldesulfoglucosinolate + 3'-phosphoadenylyl-sulfate => adenosine 3',5'-bisphosphate + H+ + 6-(methylthio)hexyl-glucosinolate (EC 2.8.2; RXNQT-4331)
   enzyme: enzyme, encoded by Zm00039ab053400
8. 6-(methylthio)hexyl-glucosinolate + dioxygen + NADPH + H+ => 6-methylsulfinylhexyl-glucosinolate + H2O + NADP+ (EC 1.14.13.237; RXNQT-4336)
   enzyme: aliphatic glucosinolate S-oxygenase, encoded by Zm00039ab000430, Zm00039ab023420, Zm00039ab200860, Zm00039ab304550

Genes (10): Zm00039ab053630, Zm00039ab100040, Zm00039ab211340, Zm00039ab222110, Zm00039ab298700, Zm00039ab053400, Zm00039ab000430, Zm00039ab023420, Zm00039ab200860, Zm00039ab304550
